MapMan bin: Chromatin organisation > nucleosome remodeling > other chromatin remodeling activities > Rad5/16-like group > chromatin remodeling factor (Rad5)
Species: Schrenkiella parvula
Database: MapMan bin assignment (PLAZA 5.0)
Identifier: 12.4.8.3.1
Parent bin: Chromatin organisation > nucleosome remodeling > other chromatin remodeling activities > Rad5/16-like group

Genes assigned to this bin (3):
- Sp2g03350
- Sp6g22670
- Sp6g37710
